Organism: Novosphingobium sediminis. Proteins placed by automatic annotation (unreviewed entries).

Sub-pathway: 5,6,7,8-tetrahydrofolate from 7,8-dihydrofolate
Step 1 of 1: dihydrofolate reductase (EC 1.5.1.3). Genes: folA (NSE01_21020, A0A512AKM7)
  (6S)-5,6,7,8-tetrahydrofolate + NADP(+) = 7,8-dihydrofolate + NADPH + H(+) [RHEA:15009]

Not placed at a step:
Other members. Genes: NSE01_39940 (A0A512AR69)

Pathway: tetrahydrofolate biosynthesis (cofactor biosynthesis) in Novosphingobium sediminis.
